Pathway: Riboflavin metabolism - Xanthomonas hydrangeae
KEGG pathway xhd00740
Organism: Xanthomonas hydrangeae (Prokaryotes > Bacteria > other Gammaproteobacteria > Xanthomonas)
Projected from a reference pathway through KEGG orthologs, so not all of it need apply to this organism.
Class: Metabolism > Metabolism of cofactors and vitamins

[Riboflavin biosynthesis, plants and bacteria, GTP => riboflavin/FMN/FAD (module M00125, complete in this genome)]
Step 1: GTP => 2,5-Diamino-6-(5-phospho-D-ribosylamino)pyrimidin-4(3H)-one. GTP + 4 H2O <=> Formate + 2,5-Diamino-6-(5-phospho-D-ribosylamino)pyrimidin-4(3H)-one + 2 Orthophosphate (R00425, EC 3.5.4.25). Catalysed by GTP cyclohydrolase II: ribA (LMG31886_39310); 3,4-dihydroxy 2-butanone 4-phosphate synthase / GTP cyclohydrolase II: ribBA (LMG31886_35810).
Step 2: 2,5-Diamino-6-(5-phospho-D-ribosylamino)pyrimidin-4(3H)-one => 5-Amino-6-(5'-phosphoribosylamino)uracil. 2,5-Diamino-6-(5-phospho-D-ribosylamino)pyrimidin-4(3H)-one + H2O <=> 5-Amino-6-(5'-phosphoribosylamino)uracil + Ammonia (R03459, EC 3.5.4.26). Catalysed by diaminohydroxyphosphoribosylaminopyrimidine deaminase / 5-amino-6-(5-phosphoribosylamino)uracil reductase: ribD (LMG31886_36000).
Step 3: 5-Amino-6-(5'-phosphoribosylamino)uracil => 5-Amino-6-(5'-phospho-D-ribitylamino)uracil. 5-Amino-6-(5'-phospho-D-ribitylamino)uracil + NADP+ <=> 5-Amino-6-(5'-phosphoribosylamino)uracil + NADPH + H+ (R03458, EC 1.1.1.193). Catalysed by diaminohydroxyphosphoribosylaminopyrimidine deaminase / 5-amino-6-(5-phosphoribosylamino)uracil reductase: ribD.
Step 4: 5-Amino-6-(5'-phospho-D-ribitylamino)uracil => 5-Amino-6-(1-D-ribitylamino)uracil. 5-Amino-6-(5'-phospho-D-ribitylamino)uracil + H2O <=> 5-Amino-6-(1-D-ribitylamino)uracil + Orthophosphate (R07280, EC 3.1.3.104). Catalysed by FMN hydrolase / 5-amino-6-(5-phospho-D-ribitylamino)uracil phosphatase: yigB (LMG31886_40930).
Step 5: New starting compound: D-Ribulose 5-phosphate => L-3,4-Dihydroxybutan-2-one 4-phosphate. D-Ribulose 5-phosphate <=> L-3,4-Dihydroxybutan-2-one 4-phosphate + Formate (R07281, EC 4.1.99.12). Catalysed by 3,4-dihydroxy 2-butanone 4-phosphate synthase / GTP cyclohydrolase II: ribBA.
Step 6: 5-Amino-6-(1-D-ribitylamino)uracil + L-3,4-Dihydroxybutan-2-one 4-phosphate => 6,7-Dimethyl-8-(D-ribityl)lumazine. 5-Amino-6-(1-D-ribitylamino)uracil + L-3,4-Dihydroxybutan-2-one 4-phosphate <=> 6,7-Dimethyl-8-(D-ribityl)lumazine + 2 H2O + Orthophosphate (R04457, EC 2.5.1.78). Catalysed by 6,7-dimethyl-8-ribityllumazine synthase: ribH (LMG31886_35800).
Step 7: 6,7-Dimethyl-8-(D-ribityl)lumazine => Riboflavin. 2 6,7-Dimethyl-8-(D-ribityl)lumazine <=> Riboflavin + 5-Amino-6-(1-D-ribitylamino)uracil (R00066, EC 2.5.1.9). Catalysed by riboflavin synthase: ribE (LMG31886_35820).
Step 8: Riboflavin => FMN. ATP + Riboflavin <=> ADP + FMN (R00549, EC 2.7.1.26). Catalysed by riboflavin kinase / FMN adenylyltransferase: ribF (LMG31886_30800).
Step 9: FMN => FAD. ATP + FMN <=> Diphosphate + FAD (R00161, EC 2.7.7.2). Catalysed by riboflavin kinase / FMN adenylyltransferase: ribF.

[Further reactions]
  FMN => Riboflavin. FMN + H2O <=> Riboflavin + Orthophosphate (R00548, EC 3.1.3.102, 3.1.3.2). Catalysed by 4-phytase / acid phosphatase: appA_1 (LMG31886_31450), appA_2 (LMG31886_35170); acid phosphatase (class A): LMG31886_44870; FMN hydrolase / 5-amino-6-(5-phospho-D-ribitylamino)uracil phosphatase: yigB.
  FMN => Reduced FMN. Reduced FMN + NADP+ <=> FMN + NADPH + H+ (R05706, EC 1.5.1.38). Catalysed by FMN reductase: sfnF_1 (LMG31886_03720), sfnF_2 (LMG31886_34810).
  Dimethylallyl diphosphate => Dimethylallyl phosphate. Dimethylallyl diphosphate + H2O <=> Dimethylallyl phosphate + Orthophosphate (R12896, EC 3.6.1.-). Catalysed by ADP-ribose diphosphatase: LMG31886_34300.

[Compounds on the reference map, across all species]
FAD; GTP; FMN; D-Ribulose 5-phosphate; Dimethylallyl diphosphate; Riboflavin; Ribitol; Reduced riboflavin; 5-Amino-6-(5'-phosphoribosylamino)uracil; 2,5-Diamino-6-(5-phospho-D-ribosylamino)pyrimidin-4(3H)-one; FADH2; Prenol; Lumichrome; Reduced FMN; Dimethylbenzimidazole; 6,7-Dimethyl-8-(D-ribityl)lumazine; 5-Amino-6-(5'-phospho-D-ribitylamino)uracil; 5-Amino-6-(1-D-ribitylamino)uracil; 7-Hydroxy-6-methyl-8-ribityllumazine; L-3,4-Dihydroxybutan-2-one 4-phosphate; 2-Amino-5-formylamino-6-(5-phospho-D-ribosylamino)pyrimidin-4(3H)-one; 2,5-Diamino-6-(5-phospho-D-ribitylamino)pyrimidin-4(3H)-one; Dimethylallyl phosphate; Prenylated FMNH2

[Modules complete in this genome]
  Riboflavin biosynthesis, plants and bacteria, GTP => riboflavin/FMN/FAD (M00125)

[Related pathways]
  Pentose phosphate pathway; Pentose and glucuronate interconversions; Purine metabolism; Porphyrin metabolism; Terpenoid backbone biosynthesis
